Regulon: Lus10010100.g targets
Species: Linum usitatissimum
Database: PlantRegMap

Targets with a motif in a conserved element (60):
Lus10000409.g, Lus10000443.g, Lus10000981.g, Lus10002686.g, Lus10003447.g, Lus10003493.g, Lus10004254.g, Lus10005470.g, Lus10005809.g, Lus10006035.g, Lus10007748.g, Lus10008580.g, Lus10009304.g, Lus10009492.g, Lus10009785.g, Lus10011967.g, Lus10012134.g, Lus10012527.g, Lus10012554.g, Lus10013237.g, Lus10013581.g, Lus10014369.g, Lus10014383.g, Lus10016227.g, Lus10016844.g,
Lus10017112.g, Lus10017179.g, Lus10017244.g, Lus10017285.g, Lus10018201.g, Lus10018604.g, Lus10021932.g, Lus10021933.g, Lus10023644.g, Lus10023866.g, Lus10024777.g, Lus10027784.g, Lus10028600.g, Lus10029002.g, Lus10029446.g, Lus10029447.g, Lus10030149.g, Lus10032435.g, Lus10032814.g, Lus10033016.g, Lus10033125.g, Lus10034434.g, Lus10035321.g, Lus10035721.g, Lus10036670.g,
Lus10037129.g, Lus10037209.g, Lus10039284.g, Lus10039324.g, Lus10040169.g, Lus10040834.g, Lus10040898.g, Lus10041004.g, Lus10041566.g, Lus10042197.g
